Gut microbiome atlas model msp_1142: Benzoate degradation
Organism: unclassified Atopobiaceae (metagenomic species pangenome msp_1142)
3 reactions.
The model file names no subsystems; reactions are grouped by the subsystem or pathway that their identifiers have in BiGG, VMH, KEGG or MetaCyc, so a group may be only a fragment of its pathway.

1. (S)-3-Hydroxybutanoyl-CoA:NADP+ oxidoreductase, EC 1.1.1.157
   NADPH + H+ + Acetoacetyl-CoA → NADP + (S)-3-Hydroxybutyryl-CoA  (cytosol)

2. Glutaconyl-1-CoA carboxy-lyase, EC 4.1.1.70
   H+ + Glutaconyl-1-CoA → CO2 + Crotonyl-CoA  (cytosol)

3. dicarboxylate 3oxoacyl-coa thiolase (c7:0), EC 2.3.1.-
   CoA + 3-Ketopimelyl-CoA → Acetyl-CoA + Glutaryl-CoA  (cytosol)